# Prupe.2G190100 targets

Organism: Prunus persica
Source: PlantRegMap
Method: promoter scan with the factor's binding motif, no further support

Genes with the motif in their promoter (344):
Prupe.1G002900 Prupe.1G005100 Prupe.1G015300 Prupe.1G042700 Prupe.1G051700 Prupe.1G052900 Prupe.1G069900 Prupe.1G078500 Prupe.1G092900 Prupe.1G096700 Prupe.1G097800 Prupe.1G103100 Prupe.1G109800 Prupe.1G136600 Prupe.1G139300 Prupe.1G142600 Prupe.1G148800 Prupe.1G155300 Prupe.1G166300 Prupe.1G172400 Prupe.1G182300 Prupe.1G203800 Prupe.1G210900 Prupe.1G213100 Prupe.1G216600
Prupe.1G229700 Prupe.1G238800 Prupe.1G246700 Prupe.1G251900 Prupe.1G257700 Prupe.1G260600 Prupe.1G266500 Prupe.1G266800 Prupe.1G273200 Prupe.1G289300 Prupe.1G289600 Prupe.1G298600 Prupe.1G299400 Prupe.1G302700 Prupe.1G326600 Prupe.1G327000 Prupe.1G331400 Prupe.1G343200 Prupe.1G352700 Prupe.1G371200 Prupe.1G388500 Prupe.1G392600 Prupe.1G400900 Prupe.1G417800 Prupe.1G423300
Prupe.1G423600 Prupe.1G442200 Prupe.1G442800 Prupe.1G451000 Prupe.1G451900 Prupe.1G453100 Prupe.1G453200 Prupe.1G481200 Prupe.1G482300 Prupe.1G489600 Prupe.1G499300 Prupe.1G506000 Prupe.1G532000 Prupe.1G554000 Prupe.1G554700 Prupe.1G556600 Prupe.1G564400 Prupe.1G571800 Prupe.1G580200 Prupe.2G001400 Prupe.2G002300 Prupe.2G005800 Prupe.2G015000 Prupe.2G029400 Prupe.2G032200
Prupe.2G038100 Prupe.2G058900 Prupe.2G063000 Prupe.2G064400 Prupe.2G071200 Prupe.2G077700 Prupe.2G079600 Prupe.2G121100 Prupe.2G128100 Prupe.2G133000 Prupe.2G143400 Prupe.2G171000 Prupe.2G178700 Prupe.2G187400 Prupe.2G195500 Prupe.2G203700 Prupe.2G208000 Prupe.2G210400 Prupe.2G222000 Prupe.2G239700 Prupe.2G266700 Prupe.2G277000 Prupe.2G296100 Prupe.2G309700 Prupe.2G313600
Prupe.2G317400 Prupe.2G328100 Prupe.3G012500 Prupe.3G014900 Prupe.3G024000 Prupe.3G026300 Prupe.3G026700 Prupe.3G027700 Prupe.3G037000 Prupe.3G037800 Prupe.3G053800 Prupe.3G054900 Prupe.3G060500 Prupe.3G066300 Prupe.3G069900 Prupe.3G070900 Prupe.3G073400 Prupe.3G073500 Prupe.3G078600 Prupe.3G085600 Prupe.3G113500 Prupe.3G120900 Prupe.3G136800 Prupe.3G137300 Prupe.3G148100
Prupe.3G150200 Prupe.3G157400 Prupe.3G159600 Prupe.3G163100 Prupe.3G165400 Prupe.3G170700 Prupe.3G174300 Prupe.3G180200 Prupe.3G180400 Prupe.3G196300 Prupe.3G202100 Prupe.3G215000 Prupe.3G216500 Prupe.3G275000 Prupe.3G275100 Prupe.3G304600 Prupe.3G304700 Prupe.4G002000 Prupe.4G003500 Prupe.4G014900 Prupe.4G021700 Prupe.4G022000 Prupe.4G023700 Prupe.4G026100 Prupe.4G032200
Prupe.4G036800 Prupe.4G037100 Prupe.4G040900 Prupe.4G108200 Prupe.4G111700 Prupe.4G115200 Prupe.4G115300 Prupe.4G122200 Prupe.4G154800 Prupe.4G160000 Prupe.4G174200 Prupe.4G184800 Prupe.4G185600 Prupe.4G196400 Prupe.4G199200 Prupe.4G239900 Prupe.4G250600 Prupe.4G256400 Prupe.4G259100 Prupe.4G263700 Prupe.4G286800 Prupe.5G006800 Prupe.5G006900 Prupe.5G013100 Prupe.5G017300
Prupe.5G019900 Prupe.5G021800 Prupe.5G038700 Prupe.5G041000 Prupe.5G045900 Prupe.5G049500 Prupe.5G066100 Prupe.5G082400 Prupe.5G083100 Prupe.5G084500 Prupe.5G090200 Prupe.5G093700 Prupe.5G098400 Prupe.5G099000 Prupe.5G101900 Prupe.5G104000 Prupe.5G107100 Prupe.5G107200 Prupe.5G127200 Prupe.5G149300 Prupe.5G155000 Prupe.5G155800 Prupe.5G156200 Prupe.5G183200 Prupe.5G184500
Prupe.5G206300 Prupe.5G208200 Prupe.5G218200 Prupe.5G218400 Prupe.5G222700 Prupe.5G223400 Prupe.5G235300 Prupe.5G238800 Prupe.5G240300 Prupe.5G244700 Prupe.6G004800 Prupe.6G037600 Prupe.6G037700 Prupe.6G039800 Prupe.6G042100 Prupe.6G050700 Prupe.6G053300 Prupe.6G060800 Prupe.6G060900 Prupe.6G071400 Prupe.6G072800 Prupe.6G080100 Prupe.6G088000 Prupe.6G096900 Prupe.6G107200
Prupe.6G108400 Prupe.6G109600 Prupe.6G117100 Prupe.6G118700 Prupe.6G121100 Prupe.6G154100 Prupe.6G156000 Prupe.6G158300 Prupe.6G161100 Prupe.6G163900 Prupe.6G164200 Prupe.6G176900 Prupe.6G185800 Prupe.6G190600 Prupe.6G211200 Prupe.6G212700 Prupe.6G212800 Prupe.6G217600 Prupe.6G218200 Prupe.6G225100 Prupe.6G225400 Prupe.6G229800 Prupe.6G244600 Prupe.6G247000 Prupe.6G251500
Prupe.6G255800 Prupe.6G261200 Prupe.6G261700 Prupe.6G271700 Prupe.6G281700 Prupe.6G295600 Prupe.6G298900 Prupe.6G301800 Prupe.6G348100 Prupe.6G350200 Prupe.6G364000 Prupe.6G365900 Prupe.7G002600 Prupe.7G002700 Prupe.7G006900 Prupe.7G007000 Prupe.7G010700 Prupe.7G010800 Prupe.7G012600 Prupe.7G015800 Prupe.7G026300 Prupe.7G048400 Prupe.7G049500 Prupe.7G057500 Prupe.7G070800
Prupe.7G070900 Prupe.7G074000 Prupe.7G074100 Prupe.7G081600 Prupe.7G095100 Prupe.7G096000 Prupe.7G104600 Prupe.7G120700 Prupe.7G122100 Prupe.7G123600 Prupe.7G124100 Prupe.7G124200 Prupe.7G134800 Prupe.7G141300 Prupe.7G147700 Prupe.7G148700 Prupe.7G150000 Prupe.7G150500 Prupe.7G164700 Prupe.7G165300 Prupe.7G177500 Prupe.7G179100 Prupe.7G182800 Prupe.7G192200 Prupe.7G194400
Prupe.7G194600 Prupe.7G195100 Prupe.7G195400 Prupe.7G203100 Prupe.7G211400 Prupe.7G212900 Prupe.7G224900 Prupe.7G239500 Prupe.7G245100 Prupe.7G249800 Prupe.7G250200 Prupe.7G250900 Prupe.7G256000 Prupe.7G257000 Prupe.7G259100 Prupe.7G262800 Prupe.7G262900 Prupe.7G268600 Prupe.8G002900 Prupe.8G005700 Prupe.8G010200 Prupe.8G011800 Prupe.8G012400 Prupe.8G043700 Prupe.8G069800
Prupe.8G073700 Prupe.8G091900 Prupe.8G104400 Prupe.8G107900 Prupe.8G110700 Prupe.8G117900 Prupe.8G136300 Prupe.8G140400 Prupe.8G144300 Prupe.8G152300 Prupe.8G175200 Prupe.8G181200 Prupe.8G200800 Prupe.8G233100 Prupe.8G237000 Prupe.8G239000 Prupe.8G244600 Prupe.8G269900 Prupe.8G272100
